Pathway: Arachidonic acid metabolism - Pan paniscus (bonobo)
KEGG pathway pps00590
Organism: Pan paniscus (bonobo) (Eukaryotes > Animals > Mammals > Primates)
Projected from a reference pathway through KEGG orthologs, so not all of it need apply to this organism.
Class: Metabolism > Lipid metabolism

## Reactions
  Phosphatidylcholine <=> Arachidonate. Phosphatidylcholine + H2O <=> 1-Acyl-sn-glycero-3-phosphocholine + Arachidonate (R01317, EC 3.1.1.4). Catalysed by secretory phospholipase A2: PLA2G1B (100971337), PLA2G12A (100973733), PLA2G2C (100974536), PLA2G2F (100974871), PLA2G2D (100975186), PLA2G5 (100975526), PLA2G2A (100976220), PLA2G3 (100980595), PLA2G12B (100990830), PLA2G10 (100990946), PLA2G2E (100991821); phospholipase B1, membrane-associated: PLB1 (100977414); cytosolic phospholipase A2: PLA2G4C (100978248), PLA2G4A (100984773), PLA2G4F (100986585), PLA2G4D (100986912), PLA2G4E (100987249), 117976139, 117977805, 117979213, 129393987; calcium-independent phospholipase A2: PLA2G6 (100973899); HRAS-like suppressor 3: PLAAT2 (100977096), PLAAT3 (100977983).
  Arachidonate => Prostaglandin G2. Arachidonate + 2 Oxygen <=> Prostaglandin G2 (R01590, EC 1.14.99.1). Catalysed by prostaglandin-endoperoxide synthase 1: PTGS1 (100993705); prostaglandin-endoperoxide synthase 2: PTGS2 (100985650).
  Prostaglandin G2 => Prostaglandin H2. Prostaglandin H2 + Acceptor + H2O <=> Prostaglandin G2 + Reduced acceptor (R00073, EC 1.14.99.1). Catalysed by prostaglandin-endoperoxide synthase 1: PTGS1; prostaglandin-endoperoxide synthase 2: PTGS2.
  Prostaglandin F2alpha => 15-Keto-prostaglandin F2alpha. Prostaglandin F2alpha + NAD+ <=> 15-Keto-prostaglandin F2alpha + NADH + H+ (R02683, EC 1.1.1.141). Catalysed by 15-hydroxyprostaglandin dehydrogenase (NAD): HPGD (100987384).
  Prostaglandin H2 <=> Prostaglandin E2 (R02265, EC 5.3.99.3). Catalysed by microsomal prostaglandin-E synthase 2: PTGES2 (100990863); microsomal prostaglandin-E synthase 1: PTGES (100988615); cytosolic prostaglandin-E synthase: 100967263, PTGES3 (100967487).
  Prostaglandin E2 => (5Z,13E)-11alpha-Hydroxy-9,15-dioxoprost-5,13-dienoate. Prostaglandin E2 + NAD+ <=> (5Z,13E)-11alpha-Hydroxy-9,15-dioxoprost-5,13-dienoate + NADH + H+ (R02580, EC 1.1.1.141). Catalysed by 15-hydroxyprostaglandin dehydrogenase (NAD): HPGD.
  (5Z,13E)-11alpha-Hydroxy-9,15-dioxoprost-5,13-dienoate => (5Z)-11alpha-Hydroxy-9,15-dioxoprostanoate. (5Z)-11alpha-Hydroxy-9,15-dioxoprostanoate + NAD+ <=> (5Z,13E)-11alpha-Hydroxy-9,15-dioxoprost-5,13-dienoate + NADH + H+ (R04556, EC 1.3.1.48). Catalysed by prostaglandin reductase 3: PTGR3 (100970515); prostaglandin reductase 1: PTGR1 (100979208), 100982952; prostaglandin reductase 2: PTGR2 (100972632).
  (5Z,13E)-11alpha-Hydroxy-9,15-dioxoprost-5,13-dienoate => (5Z)-11alpha-Hydroxy-9,15-dioxoprostanoate. (5Z)-11alpha-Hydroxy-9,15-dioxoprostanoate + NADP+ <=> (5Z,13E)-11alpha-Hydroxy-9,15-dioxoprost-5,13-dienoate + NADPH + H+ (R04557, EC 1.3.1.48). Catalysed by prostaglandin reductase 3: PTGR3; prostaglandin reductase 1: PTGR1, 100982952; prostaglandin reductase 2: PTGR2.
  Prostaglandin E2 => Prostaglandin F2alpha. Prostaglandin F2alpha + NADP+ <=> Prostaglandin E2 + NADPH + H+ (R02581, EC 1.1.1.184, 1.1.1.189). Catalysed by carbonyl reductase 1: CBR1 (100984486); carbonyl reductase 3: CBR3 (100982905).
  Prostaglandin H2 <=> Prostaglandin D2 (R02266, EC 5.3.99.2). Catalysed by prostaglandin-H2 D-isomerase: PTGDS (100983768); prostaglandin-H2 D-isomerase / glutathione transferase: HPGDS (100990241).
  Prostaglandin D2 => 11-epi-Prostaglandin F2alpha. 11-epi-Prostaglandin F2alpha + NADP+ <=> Prostaglandin D2 + H+ + NADPH (R02799, EC 1.1.1.188). Catalysed by aldo-keto reductase family 1 member C3: 100971300, AKR1C3 (100986388), 100987632, 100988315.
  Prostaglandin H2 <=> Prostaglandin I2 (R02267, EC 5.3.99.4). Catalysed by prostacyclin synthase: PTGIS (100987973).
  Prostaglandin H2 <=> Thromboxane A2 (R02268, EC 5.3.99.5). Catalysed by thromboxane-A synthase: TBXAS1 (100974860).
  Prostaglandin H2 => Prostaglandin F2alpha. Thioredoxin + Prostaglandin H2 <=> Thioredoxin disulfide + Prostaglandin F2alpha (R09506, EC 1.11.1.20). Catalysed by prostamide/prostaglandin F2alpha synthase: PRXL2B (100989393).
  Arachidonate => 15(S)-HPETE. Arachidonate + Oxygen <=> 15(S)-HPETE (R01593, EC 1.13.11.33). Catalysed by arachidonate 15-lipoxygenase: ALOX15 (100990568); arachidonate 15-lipoxygenase (second type) / 8-lipoxygenase (S-type): 100971127.
  15(S)-HPETE => (15S)-15-Hydroxy-5,8,11-cis-13-trans-eicosatetraenoate. 2 Glutathione + 15(S)-HPETE <=> Glutathione disulfide + (15S)-15-Hydroxy-5,8,11-cis-13-trans-eicosatetraenoate + H2O (R07035, EC 1.11.1.12). Catalysed by phospholipid-hydroperoxide glutathione peroxidase: GPX4 (100990361).
  15(S)-HPETE <=> 15H-11,12-EETA (R07042, EC 1.14.14.1). Catalysed by cytochrome P450 family 2 subfamily J: CYP2J2 (100984148); cytochrome P450 family 2 subfamily C8: CYP2C8 (100967379).
  15H-11,12-EETA => 11,12,15-THETA. 15H-11,12-EETA + H2O <=> 11,12,15-THETA (R07044, EC 1.14.14.1). Catalysed by cytochrome P450 family 2 subfamily J: CYP2J2.
  15(S)-HPETE <=> 11H-14,15-EETA (R07043, EC 1.14.14.1). Catalysed by cytochrome P450 family 2 subfamily J: CYP2J2; cytochrome P450 family 2 subfamily C8: CYP2C8.
  11H-14,15-EETA => 11,14,15-THETA. 11H-14,15-EETA + H2O <=> 11,14,15-THETA (R07045, EC 1.14.14.1). Catalysed by cytochrome P450 family 2 subfamily J: CYP2J2.
  Arachidonate => 5(S)-HPETE. Arachidonate + Oxygen <=> 5(S)-HPETE (R01595, EC 1.13.11.34). Catalysed by arachidonate 5-lipoxygenase: ALOX5 (100979027).
  5(S)-HPETE => Leukotriene A4. 5(S)-HPETE <=> Leukotriene A4 + H2O (R03058, EC 1.13.11.34). Catalysed by arachidonate 5-lipoxygenase: ALOX5.
  Leukotriene A4 => Leukotriene B4. Leukotriene A4 + H2O <=> Leukotriene B4 (R03057, EC 3.3.2.6). Catalysed by leukotriene-A4 hydrolase: LTA4H (100984721).
  Leukotriene B4 => 12-Keto-leukotriene B4. Leukotriene B4 + NAD+ <=> 12-Keto-leukotriene B4 + H+ + NADH (R03863, EC 1.3.1.48). Catalysed by prostaglandin reductase 3: PTGR3; prostaglandin reductase 1: PTGR1, 100982952; prostaglandin reductase 2: PTGR2.
  Leukotriene B4 => 12-Keto-leukotriene B4. Leukotriene B4 + NADP+ <=> 12-Keto-leukotriene B4 + H+ + NADPH (R03864, EC 1.3.1.48). Catalysed by prostaglandin reductase 3: PTGR3; prostaglandin reductase 1: PTGR1, 100982952; prostaglandin reductase 2: PTGR2.
  Leukotriene B4 => 20-OH-Leukotriene B4. Leukotriene B4 + [Reduced NADPH---hemoprotein reductase] + Oxygen <=> 20-OH-Leukotriene B4 + [Oxidized NADPH---hemoprotein reductase] + H2O (R03866, EC 1.14.14.94). Catalysed by phylloquinone omega-hydroxylase / docosahexaenoic acid omega-hydroxylase / leukotriene-B4 20-monooxygenase: CYP4F2 (100967411), CYP4F3 (100969141).
  Leukotriene A4 => Leukotriene C4. Leukotriene A4 + Glutathione <=> Leukotriene C4 (R03059, EC 4.4.1.20). Catalysed by leukotriene-C4 synthase: LTC4S (100983593).
  Leukotriene C4 => Leukotriene D4. Leukotriene C4 + H2O <=> Leukotriene D4 + L-Glutamate (R09875, EC 3.4.19.14). Catalysed by gamma-glutamyltranspeptidase / glutathione hydrolase / leukotriene-C4 hydrolase: GGT5 (100967282), GGT1 (117977390).
  5(S)-HPETE => 5(S)-HETE. 2 Glutathione + 5(S)-HPETE <=> Glutathione disulfide + 5(S)-HETE + H2O (R07034, EC 1.11.1.12). Catalysed by phospholipid-hydroperoxide glutathione peroxidase: GPX4.
  Arachidonate => 12(S)-HPETE. Arachidonate + Oxygen <=> 12(S)-HPETE (R01596, EC 1.13.11.31). Catalysed by arachidonate 12-lipoxygenase: ALOX12 (100992721), 100993999.
  12(S)-HPETE <=> Hepoxilin A3 (R07039, EC 5.4.4.7). Catalysed by hydroperoxy icosatetraenoate dehydratase/isomerase: ALOXE3 (100972484).
  12(S)-HPETE <=> Hepoxilin B3 (R07040, EC 5.4.4.7). Catalysed by hydroperoxy icosatetraenoate dehydratase/isomerase: ALOXE3.
  12(S)-HPETE => 12(S)-HETE. 2 Glutathione + 12(S)-HPETE <=> Glutathione disulfide + 12(S)-HETE + H2O (R13043, EC 1.11.1.12). Catalysed by phospholipid-hydroperoxide glutathione peroxidase: GPX4.
  12(S)-HPETE => 12-OxoETE. 12(S)-HPETE <=> 12-OxoETE + H2O (R13045, EC 4.2.1.152). Catalysed by hydroperoxy icosatetraenoate dehydratase/isomerase: ALOXE3.
  Arachidonate => 12(R)-HPETE. Arachidonate + Oxygen <=> 12(R)-HPETE (R07038, EC 1.13.11.-). Catalysed by arachidonate 12-lipoxygenase (R-type): ALOX12B (100972159).
  12(R)-HPETE => 12-OxoETE. 12(R)-HPETE <=> 12-OxoETE + H2O (R13044, EC 4.2.1.152). Catalysed by hydroperoxy icosatetraenoate dehydratase/isomerase: ALOXE3.
  Arachidonate => 20-HETE. Arachidonate + [Reduced NADPH---hemoprotein reductase] + Oxygen <=> 20-HETE + [Oxidized NADPH---hemoprotein reductase] + H2O (R07041, EC 1.14.14.80). Catalysed by long-chain fatty acid omega-monooxygenase: CYP2U1 (100993565); phylloquinone omega-hydroxylase / docosahexaenoic acid omega-hydroxylase / leukotriene-B4 20-monooxygenase: CYP4F2, CYP4F3.
  Arachidonate => 19(S)-HETE. Arachidonate + [Reduced NADPH---hemoprotein reductase] + Oxygen <=> 19(S)-HETE + [Oxidized NADPH---hemoprotein reductase] + H2O (R07046, EC 1.14.14.1, 1.14.14.80, 1.14.14.-). Catalysed by cytochrome P450 family 2 subfamily E1: CYP2E1 (100981327); cytochrome P450 family 2 subfamily J: CYP2J2; long-chain fatty acid omega-monooxygenase: CYP2U1; cytochrome P450 family 2 subfamily C19: CYP2C19 (100995695); cytochrome P450 family 4 subfamily F8: CYP4F8 (100970184).
  Arachidonate => 14,15-EET. Arachidonate + Oxygen + NADPH + H+ <=> 14,15-EET + NADP+ + H2O (R07048, EC 1.14.14.1, 1.14.14.-). Catalysed by cytochrome P450 family 2 subfamily J: CYP2J2; cytochrome P450 family 2 subfamily B6: CYP2B6 (100984180); cytochrome P450 family 2 subfamily C8: CYP2C8; cytochrome P450 family 2 subfamily C9: CYP2C9 (100996034).
  14,15-EET => 14,15-DHET. 14,15-EET + H2O <=> 14,15-DHET (R07108, EC 3.3.2.10). Catalysed by soluble epoxide hydrolase / lipid-phosphate phosphatase: EPHX2 (100990932).
  Arachidonate => 11,12-EET. Arachidonate + Oxygen + NADPH + H+ <=> 11,12-EET + NADP+ + H2O (R07050, EC 1.14.14.1, 1.14.14.-). Catalysed by cytochrome P450 family 2 subfamily J: CYP2J2; cytochrome P450 family 2 subfamily B6: CYP2B6; cytochrome P450 family 2 subfamily C8: CYP2C8; cytochrome P450 family 2 subfamily C9: CYP2C9.
  11,12-EET => 11,12-DHET. 11,12-EET + H2O <=> 11,12-DHET (R07109, EC 3.3.2.10). Catalysed by soluble epoxide hydrolase / lipid-phosphate phosphatase: EPHX2.
  Arachidonate => 8,9-EET. Arachidonate + Oxygen + NADPH + H+ <=> 8,9-EET + NADP+ + H2O (R07051, EC 1.14.14.1, 1.14.14.-). Catalysed by cytochrome P450 family 2 subfamily J: CYP2J2; cytochrome P450 family 2 subfamily B6: CYP2B6; cytochrome P450 family 2 subfamily C9: CYP2C9.
  8,9-EET => 8,9-DHET. 8,9-EET + H2O <=> 8,9-DHET (R07110, EC 3.3.2.10). Catalysed by soluble epoxide hydrolase / lipid-phosphate phosphatase: EPHX2.
  Arachidonate => 5,6-EET. Arachidonate + Oxygen + NADPH + H+ <=> 5,6-EET + NADP+ + H2O (R07052, EC 1.14.14.1, 1.14.14.-). Catalysed by cytochrome P450 family 2 subfamily J: CYP2J2; cytochrome P450 family 2 subfamily B6: CYP2B6.
  5,6-EET => 5,6-DHET. 5,6-EET + H2O <=> 5,6-DHET (R07111, EC 3.3.2.10). Catalysed by soluble epoxide hydrolase / lipid-phosphate phosphatase: EPHX2.
  Arachidonate => 8(S)-HPETE. Arachidonate + Oxygen <=> 8(S)-HPETE (R07053, EC 1.13.11.-). Catalysed by arachidonate 15-lipoxygenase (second type) / 8-lipoxygenase (S-type): 100971127.

## Compounds on the reference map, across all species
Phosphatidylcholine; Arachidonate; Prostaglandin H2; Prostaglandin E2; Prostaglandin F2alpha; Prostaglandin D2; Leukotriene A4; Prostaglandin I2; Leukotriene B4; Leukotriene C4; Thromboxane A2; 20-Hydroxyleukotriene E4; 15-OxoETE; (5Z)-11alpha-Hydroxy-9,15-dioxoprostanoate; (5Z,13E)-11alpha-Hydroxy-9,15-dioxoprost-5,13-dienoate; (15S)-15-Hydroxy-5,8,11-cis-13-trans-eicosatetraenoate; (5Z,13E)-9alpha-Hydroxy-11,15-dioxoprosta-5,13-dienoate; 5(S)-HETE; 8(R)-HPETE; (5Z,13E)-6,9alpha-Epoxy-11alpha-hydroxy-15-oxoprosta-5,13-dienoate; 20-OH-Leukotriene B4; 5(S)-HPETE; 12-Keto-leukotriene B4; 20-COOH-Leukotriene B4; Leukotriene D4; Leukotriene E4; Prostaglandin A2; Prostaglandin B2; Prostaglandin C2; Prostaglandin G2; Prostaglandin J2; Delta-12-Prostaglandin J2; 11-epi-Prostaglandin F2alpha; 15-Keto-prostaglandin F2alpha; 6-Keto-prostaglandin F1alpha; 6-Keto-prostaglandin E1; Thromboxane B2; 11-Dehydro-thromboxane B2; 12(S)-HPETE; 15(S)-HPETE; Lipoxin A4; Lipoxin B4; Leukotriene F4; 9,11,15-Trihydroxy-prosta-5,13-dien-1-oic acid; 15-Deoxy-Delta12,14-PGJ2; 5-OxoETE; 20-HETE; 19(S)-HETE; 5,6-EET; 8,9-EET; 11,12-EET; 14,15-EET; 5,6-DHET; 8,9-DHET; 11,12-DHET; 14,15-DHET; 8(S)-HETE; 12(S)-HETE; 16(R)-HETE; 9(S)-HETE; 11(R)-HETE; 15H-11,12-EETA; 11,12,15-THETA; 2,3-Dinor-8-iso prostaglandin F2alpha; 2,3-Dinor-8-iso prostaglandin F1alpha; 12-OxoETE; Hepoxilin A3; Trioxilin A3; Hepoxilin B3; Trioxilin B3; 12(R)-HPETE; 11H-14,15-EETA; 11,14,15-THETA; 5,6-Epoxytetraene; 11(R)-HPETE; 9(S)-HPETE; 12(R)-HETE; 8(S)-HPETE; 8(R)-HETE

## Related pathways
  Linoleic acid metabolism
